Adipocytokine signaling pathway - Rattus norvegicus (rat)
KEGG pathway rno04920
Organism: Rattus norvegicus (rat) (Eukaryotes > Animals > Mammals > Rodents)
Derived from the reference map by orthology, which does not show that the pathway is active here.
Class: Organismal Systems > Endocrine system

Increased adipocyte volume and number are positively correlated with leptin production, and negatively correlated with production of adiponectin. Leptin is an important regulator of energy intake and metabolic rate primarily by acting at hypothalamic nuclei. Leptin exerts its anorectic effects by modulating the levels of neuropeptides such as NPY, AGRP, and alpha-MSH. This leptin action is through the JAK kinase, STAT3 phosphorylation, and nuclear transcriptional effect. Adiponectin lowers plasma glucose and FFAs. These effects are partly accounted for by adiponectin-induced AMPK activation, which in turn stimulates skeletal muscle fatty acid oxidation and glucose uptake. Furthermore, activation of AMPK by adiponectin suppresses endogenous glucose production, concomitantly with inhibition of PEPCK and G6Pase expression. The proinflammatory cytokine TNFalpha has been implicated as a link between obesity and insulin resistance. TNFalpha interferes with early steps of insulin signaling. Several data have shown that TNFalpha inhibits IRS1 tyrosine phosphorylation by promoting its serine phosphorylation. Among the serine/threonine kinases activated by TNFalpha, JNK, mTOR and IKK have been shown to be involved in this phosphorylation.

Interactions and regulation (reference wiring, genes placed by orthology):
- Tnf activates Tnfrsf1a and Tnfrsf1b.
- Tnfrsf1a activates Tradd.
- Tradd activates Traf2.
- Traf2 indirectly activates Mtor, Mapk10/Mapk9/Mapk8 and Chuk/Ikbkb/Ikbkg.
- Mtor inhibits Irs1 group (Irs1, Irs2, Irs3, Irs4).
- Chuk/Ikbkb/Ikbkg phosphorylates Nfkbib/Nfkbia/Nfkbie.
- Chuk/Ikbkb/Ikbkg inhibits Irs1 group by phosphorylation.
- Mapk10/Mapk9/Mapk8 inhibits Irs1 group by phosphorylation.
- Tnfrsf1b activates Traf2.
- Nfkb1/Rela dissociates from Nfkbib/Nfkbia/Nfkbie.
- Nfkb1/Rela induces expression of Socs3.
- Socs3 inhibits Irs1 group, Lepr and Jak2.
- Lepr activates Jak2.
- Lepr indirectly activates Ppara and Stk11.
- Jak2 activates Stat3 and Ptpn11 by phosphorylation.
- Stat3 induces expression of Socs3, Pomc and Cpt1a/Cpt1b/Cpt1c.
- Stat3 represses expression of Ppargc1a, Agrp and Npy.
- Cpt1a/Cpt1b/Cpt1c is linked to Acsl5 group (Acsl5, Acsl4, Acsl3, Acsl6, Acsl1, Acsbg1, Acsbg2, Acsbg3) via Acyl-CoA.
- Acsl5 group is linked to Fatty acid (relation type not given).
- Ppara induces expression of Cpt1a/Cpt1b/Cpt1c.
- Ppara is linked to Long-chain fatty acid (relation type not given).
- Stk11 activates Prkaa1 group (Prkaa1, Prkaa2, Prkab1, Prkab2, Prkag1, Prkag2, Prkag3) by phosphorylation.
- Prkaa1 group indirectly activates Slc2a4/Slc2a1.
- Prkaa1 group indirectly inhibits Pck1/Pck2 and G6pc1/G6pc2/G6pc3.
- Prkaa1 group inhibits Acacb by phosphorylation.
- Acacb is linked to Cpt1a/Cpt1b/Cpt1c via Malonyl-CoA.
- Prkcq activates Chuk/Ikbkb/Ikbkg and Mapk10/Mapk9/Mapk8.
- Prkcq is linked to Diacylglycerol (relation type not given).
- Akt1/Akt2/Akt3 is linked to N-Acylsphingosine (relation type not given).
- Cd36/Cd36l1 is linked to Fatty acid (relation type not given).
- Lep activates Lepr.
- Adipoq activates Adipor2/Adipor1.
- Adipor2/Adipor1 indirectly activates Ppara.
- Calcium cation activates Camkk1/Camkk2.
- Camkk1/Camkk2 activates Prkaa1 group by phosphorylation.
- Rxra/Rxrb/Rxrg is linked to 9-cis-Retinoic acid (relation type not given).

Genes:
- Tnf (24835): tumor necrosis factor [K03156]
- Tnfrsf1a (25625): tumor necrosis factor receptor superfamily member 1A precursor [K03158]
- Tradd (246756): tumor necrosis factor receptor type 1-associated DEATH domain protein [K03171]
- Tnfrsf1b (156767): tumor necrosis factor receptor superfamily member 1B precursor [K05141]
- Traf2 (311786): TNF receptor-associated factor 2 [K03173; EC 2.3.2.27]
- Mtor (56718): serine/threonine-protein kinase mTOR [K07203; EC 2.7.11.1]
- Mapk10 (25272): mitogen-activated protein kinase 10 isoform 2 [K04440; EC 2.7.11.24]
- Mapk9 (50658): mitogen-activated protein kinase 9 isoform 2 [K04440; EC 2.7.11.24]
- Mapk8 (116554): mitogen-activated protein kinase 8 [K04440; EC 2.7.11.24]
- Chuk (309361): inhibitor of nuclear factor kappa-B kinase subunit alpha [K04467; EC 2.7.11.10]
- Ikbkb (84351): inhibitor of nuclear factor kappa-B kinase subunit beta [K07209; EC 2.7.11.10]
- Ikbkg (309295): NF-kappa-B essential modulator [K07210]
- Nfkbia (25493): NF-kappa-B inhibitor alpha [K04734]
- Nfkbib (81525): NF-kappa-B inhibitor beta [K02581]
- Nfkbie (316241): NF-kappa-B inhibitor epsilon [K05872]
- Nfkb1 (81736): nuclear factor NF-kappa-B p105 subunit [K02580]
- Rela (309165): transcription factor p65 [K04735]
- Socs3 (89829): suppressor of cytokine signaling 3 [K04696]
- Irs1 (25467): insulin receptor substrate 1 [K16172]
- Irs2 (29376): insulin receptor substrate 2 [K07187]
- Irs3 (84021): insulin receptor substrate 3 [K17445]
- Irs4 (315350): LOW QUALITY PROTEIN: insulin receptor substrate 4 [K17446]
- Akt1 (24185): RAC-alpha serine/threonine-protein kinase [K04456; EC 2.7.11.1]
- Akt2 (25233): RAC-beta serine/threonine-protein kinase [K04456; EC 2.7.11.1]
- Akt3 (29414): RAC-gamma serine/threonine-protein kinase [K04456; EC 2.7.11.1]
- Cd36 (29184): platelet glycoprotein 4 [K06259]
- Cd36l1 (499985): Cd36 antigen-like [K06259]
- Acsl5 (94340): long-chain-fatty-acid--CoA ligase 5 [K01897; EC 6.2.1.3]
- Acsl4 (113976): long-chain-fatty-acid--CoA ligase 4 [K01897; EC 6.2.1.3]
- Acsl3 (114024): long-chain-fatty-acid--CoA ligase 3 [K01897; EC 6.2.1.3]
- Acsl6 (117243): long-chain-fatty-acid--CoA ligase 6 [K01897; EC 6.2.1.3]
- Acsl1 (25288): long-chain-fatty-acid--CoA ligase 1 [K01897; EC 6.2.1.3]
- Acsbg1 (171410): long-chain-fatty-acid--CoA ligase ACSBG1 [K15013; EC 6.2.1.3]
- Acsbg2 (301120): long-chain-fatty-acid--CoA ligase ACSBG2 [K15013; EC 6.2.1.3]
- Acsbg3 (316124): uncharacterized protein LOC316124 [K15013; EC 6.2.1.3]
- Prkcq (85420): protein kinase C theta type [K18052; EC 2.7.11.13]
- Lep (25608): leptin precursor [K05424]
- Lepr (24536): leptin receptor precursor [K05062]
- Jak2 (24514): tyrosine-protein kinase JAK2 [K04447; EC 2.7.10.2]
- Stat3 (25125): signal transducer and activator of transcription 3 [K04692]
- Pomc (24664): pro-opiomelanocortin precursor [K05228]
- Prkaa1 (65248): 5'-AMP-activated protein kinase catalytic subunit alpha-1 [K07198; EC 2.7.11.31]
- Prkaa2 (78975): 5'-AMP-activated protein kinase catalytic subunit alpha-2 [K07198; EC 2.7.11.31]
- Prkab1 (83803): 5'-AMP-activated protein kinase subunit beta-1 [K07199]
- Prkab2 (64562): 5'-AMP-activated protein kinase subunit beta-2 [K07199]
- Prkag1 (25520): 5'-AMP-activated protein kinase subunit gamma-1 [K07200]
- Prkag2 (373545): 5'-AMP-activated protein kinase subunit gamma-2 [K07200]
- Prkag3 (301518): 5'-AMP-activated protein kinase subunit gamma-3 [K07200]
- Agrp (25582): agouti related neuropeptide [K05231]
- Npy (24604): pro-neuropeptide Y preproprotein [K05232]
- Ppargc1a (83516): peroxisome proliferator-activated receptor gamma coactivator 1-alpha [K07202]
- Pck1 (362282): phosphoenolpyruvate carboxykinase, cytosolic [GTP] [K01596; EC 4.1.1.32]
- Pck2 (361042): phosphoenolpyruvate carboxykinase [GTP], mitochondrial [K01596; EC 4.1.1.32]
- G6pc1 (25634): glucose-6-phosphatase [K01084; EC 3.1.3.9]
- G6pc2 (681817): LOW QUALITY PROTEIN: glucose-6-phosphatase 2 [K01084; EC 3.1.3.9]
- G6pc3 (303565): glucose-6-phosphatase 3 [K01084; EC 3.1.3.9]
- Ptpn11 (25622): tyrosine-protein phosphatase non-receptor type 11 isoform 2 [K07293; EC 3.1.3.48]
- Ppara (25747): peroxisome proliferator-activated receptor alpha [K07294]
- Rxra (25271): retinoic acid receptor RXR-alpha [K08524]
- Rxrb (361801): retinoic acid receptor RXR-beta [K08525]
- Rxrg (83574): retinoic acid receptor RXR-gamma [K08526]
- Adipoq (246253): adiponectin precursor [K07296]
- Adipor2 (312670): adiponectin receptor protein 2 [K07297]
- Adipor1 (289036): adiponectin receptor protein 1 [K07297]
- Stk11 (314621): serine/threonine-protein kinase STK11 [K07298; EC 2.7.11.1]
- Camkk1 (60341): calcium/calmodulin-dependent protein kinase kinase 1 [K07359; EC 2.7.11.17]
- Camkk2 (83506): calcium/calmodulin-dependent protein kinase kinase 2 [K07359; EC 2.7.11.17]
- Acacb (116719): acetyl-CoA carboxylase 2 precursor [K01946; EC 6.4.1.2, 6.3.4.14, 2.1.3.15]
- Cpt1a (25757): carnitine O-palmitoyltransferase 1, liver isoform [K08765; EC 2.3.1.21]
- Cpt1b (25756): carnitine O-palmitoyltransferase 1, muscle isoform [K19523; EC 2.3.1.21]
- Cpt1c (308579): carnitine O-palmitoyltransferase 1, brain isoform [K19524; EC 2.3.1.21]
- Slc2a1 (24778): solute carrier family 2, facilitated glucose transporter member 1 [K07299]
- Slc2a4 (25139): solute carrier family 2, facilitated glucose transporter member 4 [K07191]

Compounds on the reference map, across all species:
Acyl-CoA; Malonyl-CoA; Fatty acid; Diacylglycerol; N-Acylsphingosine; Long-chain fatty acid; 9-cis-Retinoic acid

References:
- Gual P et al. Positive and negative regulation of insulin signaling through IRS-1 phosphorylation. Biochimie 87:99-109 (2005)
- Hardie DG et al. Management of cellular energy by the AMP-activated protein kinase system. FEBS Lett 546:113-20 (2003)
- Hurley RL et al. The Ca2+/calmodulin-dependent protein kinase kinases are AMP-activated protein kinase kinases. J Biol Chem 280:29060-6 (2005)
- Schwartz MW et al. Central nervous system control of food intake. Nature 404:661-71 (2000)
- Munzberg H and Myers MG Jr. Molecular and anatomical determinants of central leptin resistance. Nat Neurosci 8:566-70 (2005)
- Puigserver P et al. Insulin-regulated hepatic gluconeogenesis through FOXO1-PGC-1alpha interaction. Nature 423:550-5 (2003)
- Yoon JC et al. Control of hepatic gluconeogenesis through the transcriptional coactivator PGC-1. Nature 413:131-8 (2001)
- Inoue H et al. Role of STAT-3 in regulation of hepatic gluconeogenic genes and carbohydrate metabolism in vivo. Nat Med 10:168-74 (2004)
- Zhou YT et al. Role of peroxisome proliferator-activated receptor alpha in disease of pancreatic beta cells. Proc Natl Acad Sci U S A 95:8898-903 (1998) PMID:9671776
- Kelley DE and Mandarino LJ. Fuel selection in human skeletal muscle in insulin resistance: a reexamination. Diabetes 49:677-83 (2000)
- Yamauchi T et al. Adiponectin stimulates glucose utilization and fatty-acid oxidation by activating AMP-activated protein kinase. Nat Med 8:1288-95 (2002)
- Yamauchi T et al. The fat-derived hormone adiponectin reverses insulin resistance associated with both lipoatrophy and obesity. Nat Med 7:941-6 (2001)
- Minokoshi Y et al. AMP-kinase regulates food intake by responding to hormonal and nutrient signals in the hypothalamus. Nature 428:569-74 (2004)
- Weisberg SP et al. Obesity is associated with macrophage accumulation in adipose tissue. J Clin Invest 112:1796-808 (2003)
